# Exopolysaccharide biosynthesis - Neisseria bacilliformis
KEGG pathway nbc00543
Organism: Neisseria bacilliformis (Prokaryotes > Bacteria > Betaproteobacteria > Neisseria)
Derived from the reference map by orthology, which does not show that the pathway is active here.
Class: Metabolism > Glycan biosynthesis and metabolism

## Genes
- cysE (H3L91_10810): serine O-acetyltransferase [K00640; EC 2.3.1.30]
